Organism: Chenopodium quinoa
Source: MapMan bin assignment (MapMan store resource 546)

Genes assigned to this bin (6):
aur62007784-ra, aur62025385-ra, aur62027516-ra, aur62028386-ra, aur62028387-ra, aur62039772-ra

MapMan bin: Polyamine metabolism > spermidine biosynthesis > S-adenosyl methionine decarboxylase
Identifier: 8.2.1
Parent bin: Polyamine metabolism > spermidine biosynthesis
